MapMan bin: Vesicle trafficking > endocytic trafficking > Retromer-mediated protein recycling > BLOC-1 regulatory complex > component BLOS2
Species: Triticum aestivum
Database: MapMan bin assignment (PLAZA 5.0)
Identifier: 22.4.2.4.2
Parent bin: Vesicle trafficking > endocytic trafficking > Retromer-mediated protein recycling > BLOC-1 regulatory complex

Genes assigned to this bin (2):
- LOC123144286 (biogenesis of lysosome-related organelles complex 1 subunit 2)
- LOC123127200 (biogenesis of lysosome-related organelles complex 1 subunit 2)
